Organism: Variovorax gossypii. Proteins placed by automatic annotation (unreviewed entries).

Sub-pathway: L-alanine and anthranilate from L-kynurenine
Step 1 of 1: kynureninase (EC 3.7.1.3). Genes: kynU (EJP69_13120, A0A3S0HFV0)
  3-hydroxy-L-kynurenine + H2O = 3-hydroxyanthranilate + L-alanine + H(+) [RHEA:25143]
  L-kynurenine + H2O = anthranilate + L-alanine + H(+) [RHEA:16813]

Pathway: L-kynurenine degradation (amino-acid degradation) in Variovorax gossypii.
